A KEGG organism pathway
Organism: Acetobacterium malicum subsp. dehalogenans (Prokaryotes > Bacteria > Clostridia > Acetobacterium)
Derived from the reference map by orthology, which does not show that the pathway is active here.
Only part of this genome's gene assignments is listed here.

Reaction sequence 1 (genes listed for only part of it)
Step 1: L-Aspartate => 4-Phospho-L-aspartate. ATP + L-Aspartate <=> ADP + 4-Phospho-L-aspartate (R00480, EC 2.7.2.4). Catalysed by aspartate kinase: ACIUZZ_08770.
Step 2: 4-Phospho-L-aspartate => L-Aspartate 4-semialdehyde. Reaction R02291.
Step 3: L-Aspartate 4-semialdehyde <=> L-Homoserine. Reaction R01773 or R01775.
Step 4: L-Homoserine => O-Phospho-L-homoserine. ATP + L-Homoserine <=> ADP + O-Phospho-L-homoserine (R01771, EC 2.7.1.39). Catalysed by homoserine kinase: thrB (ACIUZZ_01395).
Step 5: O-Phospho-L-homoserine => L-Threonine. O-Phospho-L-homoserine + H2O <=> L-Threonine + Orthophosphate (R01466, EC 4.2.3.1). Catalysed by threonine synthase: thrC (ACIUZZ_01400).

Further reactions
* N(gamma)-Acetyldiaminobutyrate => Ectoine. N(gamma)-Acetyldiaminobutyrate <=> H2O + Ectoine (R06979, EC 4.2.1.108). Catalysed by L-ectoine synthase: ACIUZZ_02065.
* Glycine <=> L-Serine. 5,10-Methylenetetrahydrofolate + Glycine + H2O <=> Tetrahydrofolate + L-Serine (R00945, EC 2.1.2.1). Catalysed by glycine hydroxymethyltransferase: glyA (ACIUZZ_13555).
* L-Serine => Pyruvate. L-Serine <=> Pyruvate + Ammonia (R00220, EC 4.3.1.19). Catalysed by threonine dehydratase: ilvA (ACIUZZ_11950).
* 3-Phosphonooxypyruvate <=> O-Phospho-L-serine. O-Phospho-L-serine + 2-Oxoglutarate <=> 3-Phosphonooxypyruvate + L-Glutamate (R04173, EC 2.6.1.52). Catalysed by phosphoserine aminotransferase: serC (ACIUZZ_03800).
* Glycine + Lipoylprotein <=> [Protein]-S8-aminomethyldihydrolipoyllysine + CO2 (R03425, EC 1.4.4.2). Catalysed by glycine cleavage system P protein (glycine dehydrogenase) subunit 1: gcvPA (ACIUZZ_02025).
* Dihydrolipoylprotein => Lipoylprotein. Dihydrolipoylprotein + NAD+ <=> Lipoylprotein + NADH + H+ (R03815, EC 1.8.1.4). Catalysed by dihydrolipoyl dehydrogenase: lpdA (ACIUZZ_00810), lpdA (ACIUZZ_04120), lpdA (ACIUZZ_12495), lpdA (ACIUZZ_14285).
* L-Threonine <=> Glycine. L-Threonine <=> Glycine + Acetaldehyde (R00751, EC 4.1.2.48). Catalysed by threonine aldolase: ltaE (ACIUZZ_07835).
* Glycine <=> L-Allothreonine. L-Allothreonine <=> Glycine + Acetaldehyde (R06171, EC 4.1.2.48). Catalysed by threonine aldolase: ltaE.
* L-Threonine => 2-Oxobutanoate. L-Threonine <=> 2-Oxobutanoate + Ammonia (R00996, EC 4.3.1.19). Catalysed by threonine dehydratase: ilvA.
* L-Serine => L-Tryptophan. L-Serine + Indoleglycerol phosphate <=> L-Tryptophan + D-Glyceraldehyde 3-phosphate + H2O (R02722, EC 4.2.1.20). Catalysed by tryptophan synthase alpha chain: trpA (ACIUZZ_10005).
* 2-Phospho-D-glycerate <=> 3-Phospho-D-glycerate (R01518, EC 5.4.2.12). Catalysed by 2,3-bisphosphoglycerate-independent phosphoglycerate mutase: gpmI (ACIUZZ_05955).

Other genes on the map
* gcvH (ACIUZZ_02015): glycine cleavage system H protein [K02437]
* gcvH (ACIUZZ_12530): glycine cleavage system H protein [K02437]
* gcvH (ACIUZZ_14290): glycine cleavage system H protein [K02437]

The pathway described above: Glycine, serine and threonine metabolism - Acetobacterium malicum subsp. dehalogenans
KEGG pathway amaj00260
Class: Metabolism > Amino acid metabolism

Serine is derived from 3-phospho-D-glycerate, an intermediate of glycolysis, and glycine is derived from serine. Threonine is an essential amino acid, which animals cannot synthesize. In bacteria and plants, threonine is derived from aspartate.
